Pathway: Starch and sucrose metabolism - Thalassobellus suaedae
KEGG pathway tsx00500
Organism: Thalassobellus suaedae (Prokaryotes > Bacteria > Bacteroidota > Thalassobellus)
Genes are placed on KEGG's reference pathway by orthology. The organism may not use every step.
Only part of this genome's gene assignments is listed here.
Class: Metabolism > Carbohydrate metabolism

Glycogen biosynthesis, glucose-1P => glycogen/starch (module M00854, complete in this genome)
1) D-Glucose 1-phosphate => UDP-glucose. Reaction R00289.
2) UDP-glucose => Amylose. Reaction R00292.
3) From the substrate of step 1: D-Glucose 1-phosphate => ADP-glucose. ATP + D-Glucose 1-phosphate <=> Diphosphate + ADP-glucose (R00948, EC 2.7.7.27). Catalysed by glucose-1-phosphate adenylyltransferase: RHP49_07340.
4) ADP-glucose => Amylose. ADP-glucose + Amylose <=> ADP + Amylose (R02421, EC 2.4.1.21). Catalysed by starch synthase: RHP49_05990, RHP49_07345.
5) Amylose <=> Starch (R02110, EC 2.4.1.18). Catalysed by 1,4-alpha-glucan branching enzyme: glgB (RHP49_07335).

Further reactions
- D-Glucose 1-phosphate <=> D-Glucose 6-phosphate (R08639, EC 5.4.2.2). Catalysed by phosphoglucomutase: RHP49_02875.
- beta-D-Glucose 1-phosphate <=> D-Glucose 6-phosphate (R11310, EC 5.4.2.6). Catalysed by beta-phosphoglucomutase: pgmB (RHP49_11040).
- D-Glucose 6-phosphate <=> D-Fructose 6-phosphate (R00771, EC 5.3.1.9). Catalysed by glucose-6-phosphate isomerase: pgi (RHP49_05895).
- alpha,alpha'-Trehalose 6-phosphate => D-Glucose + D-Glucose 6-phosphate. H2O + alpha,alpha'-Trehalose 6-phosphate <=> D-Glucose + D-Glucose 6-phosphate (R00837, EC 3.2.1.93). Catalysed by trehalose-6-phosphate hydrolase: RHP49_09500.
- Cellobiose => D-Glucose. Cellobiose + H2O <=> 2 D-Glucose (R00306, EC 3.2.1.21). Catalysed by beta-glucosidase: RHP49_06190, bglX (RHP49_10435), RHP49_11395, RHP49_13660; beta-glucosidase: RHP49_17070.
- Cellulose => Cellodextrin. Cellulose + H2O <=> Cellulose + Cellodextrin (R11307, EC 3.2.1.4). Catalysed by endoglucanase: RHP49_10420, RHP49_11400.
- Cellodextrin => Cellobiose + D-Glucose. Cellodextrin + (n-2) H2O <=> (n-2) D-Glucose + Cellobiose (R02887, EC 3.2.1.21). Catalysed by beta-glucosidase: RHP49_06190, bglX, RHP49_11395, RHP49_13660; beta-glucosidase: RHP49_17070.
- Cellodextrin <=> Cellobiose (R11308, EC 3.2.1.4). Catalysed by endoglucanase: RHP49_10420, RHP49_11400.
- Starch => D-Glucose. Starch + H2O <=> D-Glucose + Starch (R01790, EC 3.2.1.3). Catalysed by glucan 1,4-alpha-glucosidase: RHP49_11050.
- Maltose => D-Glucose. Maltose + H2O <=> 2 D-Glucose (R00028, EC 3.2.1.20). Catalysed by alpha-glucosidase: RHP49_00215, RHP49_07330, RHP49_11390, RHP49_13260, RHP49_13450.
- Maltose => D-Glucose + beta-D-Glucose 1-phosphate. Maltose + Orthophosphate <=> D-Glucose + beta-D-Glucose 1-phosphate (R01555, EC 2.4.1.8). Catalysed by maltose phosphorylase: RHP49_11045.
- Dextrin => D-Glucose. Dextrin + H2O <=> D-Glucose + Dextrin (R01791, EC 3.2.1.3). Catalysed by glucan 1,4-alpha-glucosidase: RHP49_11050.
- Sucrose => D-Glucose + D-Fructose. Sucrose + H2O <=> D-Fructose + D-Glucose (R00801, EC 3.2.1.20). Catalysed by alpha-glucosidase: RHP49_00215, RHP49_07330, RHP49_11390, RHP49_13260, RHP49_13450.
- D-Fructose => D-Fructose 6-phosphate. ATP + D-Fructose <=> ADP + D-Fructose 6-phosphate (R00760, EC 2.7.1.4). Catalysed by fructokinase: RHP49_02980, RHP49_08760.
- Sucrose <=> D-Fructose + D-Glucose 1-phosphate. Sucrose + Orthophosphate <=> D-Fructose + D-Glucose 1-phosphate (R00803, EC 2.4.1.7). Catalysed by sucrose phosphorylase: RHP49_08765.
- beta-D-Glucoside => D-Glucose. beta-D-Glucoside + H2O <=> D-Glucose + ROH (R03527, EC 3.2.1.21). Catalysed by beta-glucosidase: RHP49_06190, bglX, RHP49_11395, RHP49_13660; beta-glucosidase: RHP49_17070.

Modules complete in this genome
- Glycogen biosynthesis, glucose-1P => glycogen/starch (M00854)
